Malonyl-CoA biosynthesis in Lasius niger

Class: Lipid metabolism. Proteins placed by automatic annotation (unreviewed entries).

Sub-pathway: malonyl-CoA from acetyl-CoA
Step 1 of 1: biotin carboxylase (EC 6.3.4.14). Genes: RF55_5630 (A0A0J7KUT3)
  N(6)-biotinyl-L-lysyl-[protein] + hydrogencarbonate + ATP = N(6)-carboxybiotinyl-L-lysyl-[protein] + ADP + phosphate + H(+) [RHEA:13501]
